23S rRNA modification in Actinopolymorpha singaporensis DSM 22024

Genome GCF_900104745.1 (Actinomycetota); 3 of 12 orthologous groups present.

- RlmN, 23S rRNA A2503 and tRNA A37 adenine C2-methylase RlmN (COG0820; EC 2.1.1.192): BLU27_RS25625 (WP_092658285.1, 367 aa), BLU27_RS28550 (WP_241827695.1, 368 aa)
- RlhA, 23S rRNA C2501 and tRNA U34 5'-hydroxylation protein RlhA/YrrN/YrrO (COG0826): BLU27_RS01895 (WP_241827733.1, 315 aa)
- RluA, 23S rRNA- or tRNA-specific pseudouridine synthase RluA (COG0564; EC 5.4.99.28;EC 5.4.99.29): BLU27_RS23605 (WP_092655836.1, 319 aa)
Not found in this genome: RlmE (COG0293), RlmF (COG3129), RlmH (COG1576), RlmJ (COG2961), RlmK (COG1092), RlmL (COG0116), RlmM (COG2933), MrnC (COG1939), YhaM (COG3481)
